Tetrahydrofolate biosynthesis in Hymenobacter perfusus

Class: Cofactor biosynthesis. Proteins placed by automatic annotation (unreviewed entries).

Sub-pathway: 2-amino-4-hydroxy-6-hydroxymethyl-7,8-dihydropteridine diphosphate from 7,8-dihydroneopterin triphosphate
Step 3 of 4: dihydroneopterin aldolase (EC 4.1.2.25). Genes: folB (EI293_00895, A0A428KH53)
  7,8-dihydroneopterin = 6-hydroxymethyl-7,8-dihydropterin + glycolaldehyde [RHEA:10540]

Sub-pathway: 5,6,7,8-tetrahydrofolate from 7,8-dihydrofolate
Step 1 of 1: dihydrofolate reductase (EC 1.5.1.3). Genes: EI293_10070 (A0A3R9NBA1)
  (6S)-5,6,7,8-tetrahydrofolate + NADP(+) = 7,8-dihydrofolate + NADPH + H(+) [RHEA:15009]

Not placed at a step:
Other members. Genes: folK (EI293_14865, A0A3R9MHC3)
